Organism: Sediminivirga luteola. Proteins placed by automatic annotation (unreviewed entries).

Member: phosphatidylglycerol--prolipoprotein diacylglyceryl transferase (EC 2.5.1.145). Genes: lgt (GCM10011333_21370, A0A8J2TYV7)
  L-cysteinyl-[prolipoprotein] + a 1,2-diacyl-sn-glycero-3-phospho-(1'-sn-glycerol) = an S-1,2-diacyl-sn-glyceryl-L-cysteinyl-[prolipoprotein] + sn-glycerol 1-phosphate + H(+) [RHEA:56712]

Pathway: lipoprotein biosynthesis (diacylglyceryl transfer) (protein modification) in Sediminivirga luteola.
